Glycerophospholipid metabolism in Hylemonella gracilis ATCC 19624

Class: Membrane lipid metabolism. Proteins placed by automatic annotation (unreviewed entries).

Member: glycerol-3-phosphate dehydrogenase [NAD(P)(+)] (EC 1.1.1.94); glycerol-3-phosphate dehydrogenase (NAD(+)) (EC 1.1.1.8). Genes: gpsA (HGR_01804, F3KPK1)
  sn-glycerol 3-phosphate + NAD(+) = dihydroxyacetone phosphate + NADH + H(+) [RHEA:11092]
  sn-glycerol 3-phosphate + NADP(+) = dihydroxyacetone phosphate + NADPH + H(+) [RHEA:11096]
